A KEGG organism pathway
Organism: Pseudomonas hefeiensis (Prokaryotes > Bacteria > other Gammaproteobacteria > Pseudomonas)
Genes are placed on KEGG's reference pathway by orthology. The organism may not use every step.

Reactions
1D-myo-Inositol 3-phosphate => myo-Inositol. 1D-myo-Inositol 3-phosphate + H2O <=> myo-Inositol + Orthophosphate (R01187, EC 3.1.3.25). Catalysed by myo-inositol-1(or 4)-monophosphatase: suhB (PSH57_23665).
Inositol 1-phosphate => myo-Inositol. Inositol 1-phosphate + H2O <=> myo-Inositol + Orthophosphate (R01185, EC 3.1.3.25). Catalysed by myo-inositol-1(or 4)-monophosphatase: suhB.
myo-Inositol <=> 2,4,6/3,5-Pentahydroxycyclohexanone. myo-Inositol + NAD+ <=> 2,4,6/3,5-Pentahydroxycyclohexanone + NADH + H+ (R01183, EC 1.1.1.18). Catalysed by myo-inositol 2-dehydrogenase / D-chiro-inositol 1-dehydrogenase: PSH57_11820, PSH57_16475.
2,4,6/3,5-Pentahydroxycyclohexanone <=> 3D-3,5/4-Trihydroxycyclohexane-1,2-dione. 2,4,6/3,5-Pentahydroxycyclohexanone <=> 3D-3,5/4-Trihydroxycyclohexane-1,2-dione + H2O (R02782, EC 4.2.1.44). Catalysed by inosose dehydratase: iolE (PSH57_16500).
3D-3,5/4-Trihydroxycyclohexane-1,2-dione => 5-Deoxy-D-glucuronate. 3D-3,5/4-Trihydroxycyclohexane-1,2-dione + H2O <=> 5-Deoxy-D-glucuronate (R08603, EC 3.7.1.22). Catalysed by 3D-(3,5/4)-trihydroxycyclohexane-1,2-dione acylhydrolase (decyclizing): iolD (PSH57_16480).
5-Deoxy-D-glucuronate <=> 2-Deoxy-5-keto-D-gluconic acid (R08503, EC 5.3.1.30). Catalysed by 5-deoxy-glucuronate isomerase: iolB (PSH57_16495).
2-Deoxy-5-keto-D-gluconic acid => 2-Deoxy-5-keto-D-gluconic acid 6-phosphate. 2-Deoxy-5-keto-D-gluconic acid + ATP <=> 2-Deoxy-5-keto-D-gluconic acid 6-phosphate + ADP (R05661, EC 2.7.1.92). Catalysed by 5-dehydro-2-deoxygluconokinase: iolC (PSH57_16505).
3-Oxopropanoate => Acetyl-CoA. 3-Oxopropanoate + CoA + NAD+ <=> Acetyl-CoA + CO2 + NADH + H+ (R00705, EC 1.2.1.18, 1.2.1.27). Catalysed by malonate-semialdehyde dehydrogenase (acetylating) / methylmalonate-semialdehyde dehydrogenase: PSH57_16490, PSH57_25125, PSH57_25190.
3-Oxopropanoate => Acetyl-CoA. 3-Oxopropanoate + CoA + NADP+ <=> Acetyl-CoA + CO2 + NADPH + H+ (R00706, EC 1.2.1.18). Catalysed by malonate-semialdehyde dehydrogenase (acetylating) / methylmalonate-semialdehyde dehydrogenase: PSH57_16490, PSH57_25125, PSH57_25190.
Glycerone phosphate => D-Glyceraldehyde 3-phosphate. D-Glyceraldehyde 3-phosphate <=> Glycerone phosphate (R01015, EC 5.3.1.1). Catalysed by triosephosphate isomerase (TIM): tpiA (PSH57_04080).
myo-Inositol 4-phosphate => myo-Inositol. myo-Inositol 4-phosphate + H2O <=> myo-Inositol + Orthophosphate (R01186, EC 3.1.3.25). Catalysed by myo-inositol-1(or 4)-monophosphatase: suhB.
Phytic acid => D-myo-Inositol 1,2,4,5,6-pentakisphosphate. Phytic acid + H2O <=> D-myo-Inositol 1,2,4,5,6-pentakisphosphate + Orthophosphate (R03371, EC 3.1.3.8). Catalysed by 3-phytase: PSH57_14890.
1D-chiro-Inositol <=> 1-Keto-D-chiro-inositol. 1D-chiro-Inositol + NAD+ <=> 1-Keto-D-chiro-inositol + NADH + H+ (R09951, EC 1.1.1.369). Catalysed by myo-inositol 2-dehydrogenase / D-chiro-inositol 1-dehydrogenase: PSH57_11820, PSH57_16475.
1-Keto-D-chiro-inositol <=> 2,4,6/3,5-Pentahydroxycyclohexanone (R09952, EC 5.3.99.11). Catalysed by 2-keto-myo-inositol isomerase: PSH57_16485.

This pathway is Inositol phosphate metabolism - Pseudomonas hefeiensis.
KEGG pathway phef00562
Class: Metabolism > Carbohydrate metabolism
